Tricarboxylic acid cycle in Acinetobacter equi

Class: Carbohydrate metabolism. Proteins placed by automatic annotation (unreviewed entries).

Sub-pathway: (S)-malate from fumarate
Step 1 of 1: fumarate hydratase (EC 4.2.1.2). Genes: fumC (AOY20_11730, A0A0N7GY02)
  (S)-malate = fumarate + H2O [RHEA:12460]

Sub-pathway: oxaloacetate from (S)-malate (quinone route)
Step 1 of 1: malate dehydrogenase (quinone) (EC 1.1.5.4). Genes: mqo (AOY20_10745, A0A0N9VFA3)
  (S)-malate + a quinone = a quinol + oxaloacetate [RHEA:46012]

Sub-pathway: isocitrate from oxaloacetate
Step 1 of 2: citrate synthase (unknown stereospecificity) (EC 2.3.3.16); citrate (Si)-synthase (EC 2.3.3.1). Genes: gltA (AOY20_00595, A0A0N9VLC1)
  oxaloacetate + acetyl-CoA + H2O = citrate + CoA + H(+) [RHEA:16845]
Step 1 of 2: citrate synthase (unknown stereospecificity) (EC 2.3.3.16); citrate (Si)-synthase (EC 2.3.3.1); 2-methylcitrate synthase (EC 2.3.3.5). Genes: AOY20_10625 (A0A0N7GXX7)
  oxaloacetate + acetyl-CoA + H2O = citrate + CoA + H(+) [RHEA:16845]
  propanoyl-CoA + oxaloacetate + H2O = (2S,3S)-2-methylcitrate + CoA + H(+) [RHEA:23780]
Step 2 of 2: aconitate hydratase (EC 4.2.1.3); 2-methylisocitrate dehydratase (EC 4.2.1.99). Genes: AOY20_12810 (A0A0N9W548)
  citrate = D-threo-isocitrate [RHEA:10336]
  (2S,3R)-3-hydroxybutane-1,2,3-tricarboxylate = 2-methyl-cis-aconitate + H2O [RHEA:17941]

Sub-pathway: succinate from succinyl-CoA (ligase route)
Step 1 of 1: succinate--CoA ligase (ADP-forming) (EC 6.2.1.5); succinate--CoA ligase (GDP-forming) (EC 6.2.1.4). Genes: sucC (AOY20_00555, A0A0N9VXX1), sucD (AOY20_00550, A0A0N9VY06)
  succinate + ATP + CoA = succinyl-CoA + ADP + phosphate [RHEA:17661]
  GTP + succinate + CoA = succinyl-CoA + GDP + phosphate [RHEA:22120]

Not placed at a step:
Other members. Genes: AOY20_00585 (A0A0N9VSH4)
